# Fatty acid biosynthesis - Spiribacter roseus
KEGG pathway sros00061
Organism: Spiribacter roseus (Prokaryotes > Bacteria > other Gammaproteobacteria > Spiribacter)
Projected from a reference pathway through KEGG orthologs, so not all of it need apply to this organism.
Class: Metabolism > Lipid metabolism

## Fatty acid biosynthesis, elongation (module M00083, complete in this genome)
(1) Acetyl-[acyl-carrier protein] + Malonyl-[acyl-carrier protein] => Acetoacetyl-[acp]. Acetyl-[acyl-carrier protein] + Malonyl-[acyl-carrier protein] <=> Acetoacetyl-[acp] + CO2 + Acyl-carrier protein (R04355, EC 2.3.1.179, 2.3.1.41). Catalysed by 3-oxoacyl-[acyl-carrier-protein] synthase I: BBH56_03815; 3-oxoacyl-[acyl-carrier-protein] synthase II: BBH56_03930.
(2) Acetoacetyl-[acp] <=> (3R)-3-Hydroxybutanoyl-[acyl-carrier protein]. (3R)-3-Hydroxybutanoyl-[acyl-carrier protein] + NADP+ <=> Acetoacetyl-[acp] + NADPH + H+ (R04533, EC 1.1.1.100). Catalysed by 3-oxoacyl-[acyl-carrier protein] reductase: BBH56_03025, fabG (BBH56_03940).
(3) (3R)-3-Hydroxybutanoyl-[acyl-carrier protein] <=> But-2-enoyl-[acyl-carrier protein]. (3R)-3-Hydroxybutanoyl-[acyl-carrier protein] <=> But-2-enoyl-[acyl-carrier protein] + H2O (R04428, EC 4.2.1.59). Catalysed by 3-hydroxyacyl-[acyl-carrier protein] dehydratase / trans-2-decenoyl-[acyl-carrier protein] isomerase: BBH56_03820; 3-hydroxyacyl-[acyl-carrier-protein] dehydratase: BBH56_04300.
(4) But-2-enoyl-[acyl-carrier protein] <=> Butyryl-[acp]. Butyryl-[acp] + NAD+ <=> But-2-enoyl-[acyl-carrier protein] + NADH + H+ (R04429, EC 1.3.1.9). Catalysed by enoyl-[acyl-carrier protein] reductase I: BBH56_02080, BBH56_04815. Alternatively: Butyryl-[acp] + NADP+ <=> But-2-enoyl-[acyl-carrier protein] + NADPH + H+ (R04430, EC 1.3.1.10). Catalysed by enoyl-[acyl-carrier protein] reductase I: BBH56_02080, BBH56_04815.
(5) Butyryl-[acp] + Malonyl-[acyl-carrier protein] => 3-Oxohexanoyl-[acp]. Butyryl-[acp] + Malonyl-[acyl-carrier protein] <=> 3-Oxohexanoyl-[acp] + CO2 + Acyl-carrier protein (R04952, EC 2.3.1.179, 2.3.1.41). Catalysed by 3-oxoacyl-[acyl-carrier-protein] synthase I: BBH56_03815; 3-oxoacyl-[acyl-carrier-protein] synthase II: BBH56_03930.
(6) 3-Oxohexanoyl-[acp] <=> (3R)-3-Hydroxyhexanoyl-[acyl-carrier protein]. (3R)-3-Hydroxyhexanoyl-[acyl-carrier protein] + NADP+ <=> 3-Oxohexanoyl-[acp] + NADPH + H+ (R04953, EC 1.1.1.100). Catalysed by 3-oxoacyl-[acyl-carrier protein] reductase: BBH56_03025, fabG.
(7) (3R)-3-Hydroxyhexanoyl-[acyl-carrier protein] <=> trans-Hex-2-enoyl-[acp]. (3R)-3-Hydroxyhexanoyl-[acyl-carrier protein] <=> trans-Hex-2-enoyl-[acp] + H2O (R04954, EC 4.2.1.59). Catalysed by 3-hydroxyacyl-[acyl-carrier protein] dehydratase / trans-2-decenoyl-[acyl-carrier protein] isomerase: BBH56_03820; 3-hydroxyacyl-[acyl-carrier-protein] dehydratase: BBH56_04300.
(8) trans-Hex-2-enoyl-[acp] <=> Hexanoyl-[acp]. Hexanoyl-[acp] + NAD+ <=> trans-Hex-2-enoyl-[acp] + NADH + H+ (R04955, EC 1.3.1.9). Catalysed by enoyl-[acyl-carrier protein] reductase I: BBH56_02080, BBH56_04815. Alternatively: Hexanoyl-[acp] + NADP+ <=> trans-Hex-2-enoyl-[acp] + NADPH + H+ (R04956, EC 1.3.1.10). Catalysed by enoyl-[acyl-carrier protein] reductase I: BBH56_02080, BBH56_04815.
(9) Hexanoyl-[acp] + Malonyl-[acyl-carrier protein] => 3-Oxooctanoyl-[acp]. Hexanoyl-[acp] + Malonyl-[acyl-carrier protein] <=> 3-Oxooctanoyl-[acp] + CO2 + Acyl-carrier protein (R04957, EC 2.3.1.179, 2.3.1.41). Catalysed by 3-oxoacyl-[acyl-carrier-protein] synthase I: BBH56_03815; 3-oxoacyl-[acyl-carrier-protein] synthase II: BBH56_03930.
(10) 3-Oxooctanoyl-[acp] <=> (3R)-3-Hydroxyoctanoyl-[acyl-carrier protein]. (3R)-3-Hydroxyoctanoyl-[acyl-carrier protein] + NADP+ <=> 3-Oxooctanoyl-[acp] + NADPH + H+ (R04536, EC 1.1.1.100). Catalysed by 3-oxoacyl-[acyl-carrier protein] reductase: BBH56_03025, fabG.
(11) (3R)-3-Hydroxyoctanoyl-[acyl-carrier protein] <=> trans-Oct-2-enoyl-[acp]. (3R)-3-Hydroxyoctanoyl-[acyl-carrier protein] <=> trans-Oct-2-enoyl-[acp] + H2O (R04537, EC 4.2.1.59). Catalysed by 3-hydroxyacyl-[acyl-carrier protein] dehydratase / trans-2-decenoyl-[acyl-carrier protein] isomerase: BBH56_03820; 3-hydroxyacyl-[acyl-carrier-protein] dehydratase: BBH56_04300.
(12) trans-Oct-2-enoyl-[acp] <=> Octanoyl-[acp]. Octanoyl-[acp] + NAD+ <=> trans-Oct-2-enoyl-[acp] + NADH + H+ (R04958, EC 1.3.1.9). Catalysed by enoyl-[acyl-carrier protein] reductase I: BBH56_02080, BBH56_04815. Alternatively: Octanoyl-[acp] + NADP+ <=> trans-Oct-2-enoyl-[acp] + NADPH + H+ (R04959, EC 1.3.1.10). Catalysed by enoyl-[acyl-carrier protein] reductase I: BBH56_02080, BBH56_04815.
(13) Octanoyl-[acp] + Malonyl-[acyl-carrier protein] => 3-Oxodecanoyl-[acp]. Octanoyl-[acp] + Malonyl-[acyl-carrier protein] <=> 3-Oxodecanoyl-[acp] + CO2 + Acyl-carrier protein (R04960, EC 2.3.1.179, 2.3.1.41). Catalysed by 3-oxoacyl-[acyl-carrier-protein] synthase I: BBH56_03815; 3-oxoacyl-[acyl-carrier-protein] synthase II: BBH56_03930.
(14) 3-Oxodecanoyl-[acp] <=> (3R)-3-Hydroxydecanoyl-[acyl-carrier protein]. (3R)-3-Hydroxydecanoyl-[acyl-carrier protein] + NADP+ <=> 3-Oxodecanoyl-[acp] + NADPH (R04534, EC 1.1.1.100). Catalysed by 3-oxoacyl-[acyl-carrier protein] reductase: BBH56_03025, fabG.
(15) (3R)-3-Hydroxydecanoyl-[acyl-carrier protein] <=> trans-Dec-2-enoyl-[acp]. (3R)-3-Hydroxydecanoyl-[acyl-carrier protein] <=> trans-Dec-2-enoyl-[acp] + H2O (R04535, EC 4.2.1.59). Catalysed by 3-hydroxyacyl-[acyl-carrier protein] dehydratase / trans-2-decenoyl-[acyl-carrier protein] isomerase: BBH56_03820; 3-hydroxyacyl-[acyl-carrier-protein] dehydratase: BBH56_04300.
(16) trans-Dec-2-enoyl-[acp] <=> Decanoyl-[acp]. Decanoyl-[acp] + NAD+ <=> trans-Dec-2-enoyl-[acp] + NADH + H+ (R04961, EC 1.3.1.9). Catalysed by enoyl-[acyl-carrier protein] reductase I: BBH56_02080, BBH56_04815. Alternatively: Decanoyl-[acp] + NADP+ <=> trans-Dec-2-enoyl-[acp] + NADPH + H+ (R04962, EC 1.3.1.10). Catalysed by enoyl-[acyl-carrier protein] reductase I: BBH56_02080, BBH56_04815.
(17) Decanoyl-[acp] + Malonyl-[acyl-carrier protein] => 3-Oxododecanoyl-[acp]. Decanoyl-[acp] + Malonyl-[acyl-carrier protein] <=> 3-Oxododecanoyl-[acp] + CO2 + Acyl-carrier protein (R04963, EC 2.3.1.179, 2.3.1.41). Catalysed by 3-oxoacyl-[acyl-carrier-protein] synthase I: BBH56_03815; 3-oxoacyl-[acyl-carrier-protein] synthase II: BBH56_03930.
(18) 3-Oxododecanoyl-[acp] <=> (3R)-3-Hydroxydodecanoyl-[acyl-carrier protein]. (3R)-3-Hydroxydodecanoyl-[acyl-carrier protein] + NADP+ <=> 3-Oxododecanoyl-[acp] + NADPH + H+ (R04964, EC 1.1.1.100). Catalysed by 3-oxoacyl-[acyl-carrier protein] reductase: BBH56_03025, fabG.
(19) (3R)-3-Hydroxydodecanoyl-[acyl-carrier protein] <=> trans-Dodec-2-enoyl-[acp]. (3R)-3-Hydroxydodecanoyl-[acyl-carrier protein] <=> trans-Dodec-2-enoyl-[acp] + H2O (R04965, EC 4.2.1.59). Catalysed by 3-hydroxyacyl-[acyl-carrier protein] dehydratase / trans-2-decenoyl-[acyl-carrier protein] isomerase: BBH56_03820; 3-hydroxyacyl-[acyl-carrier-protein] dehydratase: BBH56_04300.
(20) trans-Dodec-2-enoyl-[acp] <=> Dodecanoyl-[acyl-carrier protein]. Dodecanoyl-[acyl-carrier protein] + NAD+ <=> trans-Dodec-2-enoyl-[acp] + NADH + H+ (R04724, EC 1.3.1.9). Catalysed by enoyl-[acyl-carrier protein] reductase I: BBH56_02080, BBH56_04815. Alternatively: Dodecanoyl-[acyl-carrier protein] + NADP+ <=> trans-Dodec-2-enoyl-[acp] + NADPH + H+ (R04725, EC 1.3.1.10). Catalysed by enoyl-[acyl-carrier protein] reductase I: BBH56_02080, BBH56_04815.
(21) Dodecanoyl-[acyl-carrier protein] + Malonyl-[acyl-carrier protein] => 3-Oxotetradecanoyl-[acp]. Dodecanoyl-[acyl-carrier protein] + Malonyl-[acyl-carrier protein] <=> 3-Oxotetradecanoyl-[acp] + CO2 + Acyl-carrier protein (R04726, EC 2.3.1.179, 2.3.1.41). Catalysed by 3-oxoacyl-[acyl-carrier-protein] synthase I: BBH56_03815; 3-oxoacyl-[acyl-carrier-protein] synthase II: BBH56_03930.
(22) 3-Oxotetradecanoyl-[acp] <=> (3R)-3-Hydroxytetradecanoyl-[acyl-carrier protein]. (3R)-3-Hydroxytetradecanoyl-[acyl-carrier protein] + NADP+ <=> 3-Oxotetradecanoyl-[acp] + NADPH + H+ (R04566, EC 1.1.1.100). Catalysed by 3-oxoacyl-[acyl-carrier protein] reductase: BBH56_03025, fabG.
(23) (3R)-3-Hydroxytetradecanoyl-[acyl-carrier protein] <=> trans-Tetradec-2-enoyl-[acp]. (3R)-3-Hydroxytetradecanoyl-[acyl-carrier protein] <=> trans-Tetradec-2-enoyl-[acp] + H2O (R04568, EC 4.2.1.59). Catalysed by 3-hydroxyacyl-[acyl-carrier protein] dehydratase / trans-2-decenoyl-[acyl-carrier protein] isomerase: BBH56_03820; 3-hydroxyacyl-[acyl-carrier-protein] dehydratase: BBH56_04300.
(24) trans-Tetradec-2-enoyl-[acp] <=> Tetradecanoyl-[acp]. Tetradecanoyl-[acp] + NAD+ <=> trans-Tetradec-2-enoyl-[acp] + NADH + H+ (R04966, EC 1.3.1.9). Catalysed by enoyl-[acyl-carrier protein] reductase I: BBH56_02080, BBH56_04815. Alternatively: Tetradecanoyl-[acp] + NADP+ <=> trans-Tetradec-2-enoyl-[acp] + NADPH + H+ (R04967, EC 1.3.1.10). Catalysed by enoyl-[acyl-carrier protein] reductase I: BBH56_02080, BBH56_04815.
(25) Tetradecanoyl-[acp] + Malonyl-[acyl-carrier protein] => 3-Oxohexadecanoyl-[acp]. Tetradecanoyl-[acp] + Malonyl-[acyl-carrier protein] <=> 3-Oxohexadecanoyl-[acp] + CO2 + Acyl-carrier protein (R04968, EC 2.3.1.179, 2.3.1.41). Catalysed by 3-oxoacyl-[acyl-carrier-protein] synthase I: BBH56_03815; 3-oxoacyl-[acyl-carrier-protein] synthase II: BBH56_03930.
(26) 3-Oxohexadecanoyl-[acp] <=> (3R)-3-Hydroxypalmitoyl-[acyl-carrier protein]. (3R)-3-Hydroxypalmitoyl-[acyl-carrier protein] + NADP+ <=> 3-Oxohexadecanoyl-[acp] + NADPH + H+ (R04543, EC 1.1.1.100). Catalysed by 3-oxoacyl-[acyl-carrier protein] reductase: BBH56_03025, fabG.
(27) (3R)-3-Hydroxypalmitoyl-[acyl-carrier protein] <=> trans-Hexadec-2-enoyl-[acp]. (3R)-3-Hydroxypalmitoyl-[acyl-carrier protein] <=> trans-Hexadec-2-enoyl-[acp] + H2O (R04544, EC 4.2.1.59). Catalysed by 3-hydroxyacyl-[acyl-carrier protein] dehydratase / trans-2-decenoyl-[acyl-carrier protein] isomerase: BBH56_03820; 3-hydroxyacyl-[acyl-carrier-protein] dehydratase: BBH56_04300.
(28) trans-Hexadec-2-enoyl-[acp] <=> Hexadecanoyl-[acp]. Hexadecanoyl-[acp] + NAD+ <=> trans-Hexadec-2-enoyl-[acp] + NADH + H+ (R04969, EC 1.3.1.9). Catalysed by enoyl-[acyl-carrier protein] reductase I: BBH56_02080, BBH56_04815. Alternatively: Hexadecanoyl-[acp] + NADP+ <=> trans-Hexadec-2-enoyl-[acp] + NADPH + H+ (R04970, EC 1.3.1.10). Catalysed by enoyl-[acyl-carrier protein] reductase I: BBH56_02080, BBH56_04815.

## Fatty acid biosynthesis, initiation (module M00082, complete in this genome)
(1) Acetyl-CoA <=> Malonyl-CoA. ATP + Acetyl-CoA + HCO3- <=> ADP + Orthophosphate + Malonyl-CoA (R00742, EC 6.4.1.2). Catalysed by acetyl-CoA carboxylase, biotin carboxylase subunit: BBH56_09180; acetyl-CoA carboxylase carboxyl transferase subunit alpha: BBH56_04275; acetyl-CoA carboxylase carboxyl transferase subunit beta: BBH56_06455; acetyl-CoA carboxylase biotin carboxyl carrier protein: BBH56_09185.
(2) Malonyl-CoA => Malonyl-[acyl-carrier protein]. Malonyl-CoA + Acyl-carrier protein <=> CoA + Malonyl-[acyl-carrier protein] (R01626, EC 2.3.1.39). Catalysed by [acyl-carrier-protein] S-malonyltransferase: BBH56_03945.
(3) From the substrate of step 1: Acetyl-CoA => Acetyl-[acyl-carrier protein]. Reaction R01624. No gene is listed for this step.
(4) Acetyl-[acyl-carrier protein] + Malonyl-[acyl-carrier protein] => Acetoacetyl-[acp]. Reaction R04355 (BBH56_03815, BBH56_03930), as in step 1 of module M00083.
Alternative to steps 3-4: Acetyl-CoA + Malonyl-[acyl-carrier protein] => Acetoacetyl-[acp]. Acetyl-CoA + Malonyl-[acyl-carrier protein] <=> Acetoacetyl-[acp] + CoA + CO2 (R10707, EC 2.3.1.180). Catalysed by 3-oxoacyl-[acyl-carrier-protein] synthase III: BBH56_03950, BBH56_08860.

## Further reactions
Hexadecanoic acid => Palmitoyl-CoA. ATP + Hexadecanoic acid + CoA <=> AMP + Palmitoyl-CoA + Diphosphate (R01280, EC 6.2.1.3). Catalysed by long-chain-fatty-acid---CoA ligase: BBH56_07345.
Acyl-[acyl-carrier protein] + Malonyl-[acyl-carrier protein] => 3-Oxoacyl-[acyl-carrier protein]. Acyl-[acyl-carrier protein] + Malonyl-[acyl-carrier protein] <=> 3-Oxoacyl-[acyl-carrier protein] + CO2 + Acyl-carrier protein (R02768, EC 2.3.1.179, 2.3.1.41). Catalysed by 3-oxoacyl-[acyl-carrier-protein] synthase I: BBH56_03815; 3-oxoacyl-[acyl-carrier-protein] synthase II: BBH56_03930.
3-Oxoacyl-[acyl-carrier protein] <=> (3R)-3-Hydroxyacyl-[acyl-carrier protein]. (3R)-3-Hydroxyacyl-[acyl-carrier protein] + NADP+ <=> 3-Oxoacyl-[acyl-carrier protein] + NADPH + H+ (R02767, EC 1.1.1.100). Catalysed by 3-oxoacyl-[acyl-carrier protein] reductase: BBH56_03025, fabG.
(3R)-3-Hydroxyacyl-[acyl-carrier protein] <=> trans-2,3-Dehydroacyl-[acyl-carrier protein]. (3R)-3-Hydroxyacyl-[acyl-carrier protein] <=> trans-2,3-Dehydroacyl-[acyl-carrier protein] + H2O (R10208, EC 4.2.1.59). Catalysed by 3-hydroxyacyl-[acyl-carrier protein] dehydratase / trans-2-decenoyl-[acyl-carrier protein] isomerase: BBH56_03820; 3-hydroxyacyl-[acyl-carrier-protein] dehydratase: BBH56_04300.
trans-2,3-Dehydroacyl-[acyl-carrier protein] <=> Acyl-[acyl-carrier protein]. Acyl-[acyl-carrier protein] + NAD+ <=> trans-2,3-Dehydroacyl-[acyl-carrier protein] + NADH + H+ (R01403, EC 1.3.1.9). Catalysed by enoyl-[acyl-carrier protein] reductase I: BBH56_02080, BBH56_04815.
trans-2,3-Dehydroacyl-[acyl-carrier protein] <=> Acyl-[acyl-carrier protein]. Acyl-[acyl-carrier protein] + NADP+ <=> trans-2,3-Dehydroacyl-[acyl-carrier protein] + NADPH + H+ (R01404, EC 1.3.1.10). Catalysed by enoyl-[acyl-carrier protein] reductase I: BBH56_02080, BBH56_04815.
Hexadecanoyl-[acp] + Malonyl-[acyl-carrier protein] => 3-Oxostearoyl-[acp]. Hexadecanoyl-[acp] + Malonyl-[acyl-carrier protein] <=> 3-Oxostearoyl-[acp] + Acyl-carrier protein + CO2 (R07762, EC 2.3.1.179, 2.3.1.41). Catalysed by 3-oxoacyl-[acyl-carrier-protein] synthase I: BBH56_03815; 3-oxoacyl-[acyl-carrier-protein] synthase II: BBH56_03930.
3-Oxostearoyl-[acp] <=> (3R)-3-Hydroxyoctadecanoyl-[acyl-carrier protein]. 3-Oxostearoyl-[acp] + NADPH + H+ <=> (3R)-3-Hydroxyoctadecanoyl-[acyl-carrier protein] + NADP+ (R07763, EC 1.1.1.100). Catalysed by 3-oxoacyl-[acyl-carrier protein] reductase: BBH56_03025, fabG.
(3R)-3-Hydroxyoctadecanoyl-[acyl-carrier protein] <=> (2E)-Octadecenoyl-[acp]. (3R)-3-Hydroxyoctadecanoyl-[acyl-carrier protein] <=> (2E)-Octadecenoyl-[acp] + H2O (R07764, EC 2.3.1.-, 4.2.1.-). Catalysed by 3-hydroxyacyl-[acyl-carrier-protein] dehydratase: BBH56_04300.
(2E)-Octadecenoyl-[acp] <=> Octadecanoyl-[acyl-carrier protein]. (2E)-Octadecenoyl-[acp] + NADH + H+ <=> Octadecanoyl-[acyl-carrier protein] + NAD+ (R07765, EC 1.3.1.9). Catalysed by enoyl-[acyl-carrier protein] reductase I: BBH56_02080, BBH56_04815.
trans-Dec-2-enoyl-[acp] <=> cis-Dec-3-enoyl-[acp] (R07639, EC 5.3.3.14). Catalysed by 3-hydroxyacyl-[acyl-carrier protein] dehydratase / trans-2-decenoyl-[acyl-carrier protein] isomerase: BBH56_03820.
Long-chain fatty acid => Long-chain acyl-CoA. ATP + Long-chain fatty acid + CoA <=> AMP + Diphosphate + Long-chain acyl-CoA (R00390, EC 6.2.1.3). Catalysed by long-chain-fatty-acid---CoA ligase: BBH56_07345.

## Other genes on the map
BBH56_03935: acyl carrier protein [K02078]

## Compounds on the reference map, across all species
Acetyl-CoA; Malonyl-CoA; Palmitoyl-CoA; Acyl-[acyl-carrier protein]; Acyl-carrier protein; Hexadecanoic acid; Malonate; Long-chain fatty acid; 3-Oxoacyl-[acyl-carrier protein]; trans-2,3-Dehydroacyl-[acyl-carrier protein]; (9Z)-Octadecenoic acid; Oleoyl-[acyl-carrier protein]; Malonyl-[acyl-carrier protein]; (3R)-3-Hydroxyacyl-[acyl-carrier protein]; Octadecanoic acid; Decanoic acid; Dodecanoic acid; Long-chain acyl-CoA; Acetyl-[acyl-carrier protein]; Octadecanoyl-[acyl-carrier protein]; cis-Dec-3-enoyl-[acp]; But-2-enoyl-[acyl-carrier protein]; (3R)-3-Hydroxybutanoyl-[acyl-carrier protein]; (3R)-3-Hydroxydecanoyl-[acyl-carrier protein]; (3R)-3-Hydroxyoctanoyl-[acyl-carrier protein]; (3R)-3-Hydroxypalmitoyl-[acyl-carrier protein]; (3R)-3-Hydroxytetradecanoyl-[acyl-carrier protein]; Dodecanoyl-[acyl-carrier protein]; Acetoacetyl-[acp]; Butyryl-[acp]; 3-Oxohexanoyl-[acp]; (3R)-3-Hydroxyhexanoyl-[acyl-carrier protein]; trans-Hex-2-enoyl-[acp]; Hexanoyl-[acp]; 3-Oxooctanoyl-[acp]; trans-Oct-2-enoyl-[acp]; Octanoyl-[acp]; 3-Oxodecanoyl-[acp]; trans-Dec-2-enoyl-[acp]; Decanoyl-[acp]; 3-Oxododecanoyl-[acp]; (3R)-3-Hydroxydodecanoyl-[acyl-carrier protein]; trans-Dodec-2-enoyl-[acp]; 3-Oxotetradecanoyl-[acp]; trans-Tetradec-2-enoyl-[acp]; Tetradecanoyl-[acp]; 3-Oxohexadecanoyl-[acp]; trans-Hexadec-2-enoyl-[acp]; Hexadecanoyl-[acp]; Octanoic acid; Tetradecanoic acid; (9Z)-Hexadecenoic acid; 3-Oxostearoyl-[acp]; (3R)-3-Hydroxyoctadecanoyl-[acyl-carrier protein]; (2E)-Octadecenoyl-[acp]; Hexadecenoyl-[acyl-carrier protein]; Long-chain acyl-[acyl-carrier protein]; n-7 Unsaturated acyl-[acyl-carrier protein]

## Modules complete in this genome
beta-Oxidation, acyl-CoA synthesis (M00086)
Fatty acid biosynthesis, initiation (M00082)
Fatty acid biosynthesis, elongation (M00083)

## Related pathways
Citrate cycle (TCA cycle); Fatty acid degradation; beta-Alanine metabolism; Glycerolipid metabolism; Glycerophospholipid metabolism; Pyruvate metabolism; Lipoic acid metabolism
